Pathway: Inositol phosphate metabolism - Limnospira platensis
KEGG pathway arp00562
Organism: Limnospira platensis (Prokaryotes > Bacteria > Cyanobacteriota > Limnospira)
Genes are placed on KEGG's reference pathway by orthology. The organism may not use every step.
Class: Metabolism > Carbohydrate metabolism

Reactions
- 1D-myo-Inositol 3-phosphate => myo-Inositol. 1D-myo-Inositol 3-phosphate + H2O <=> myo-Inositol + Orthophosphate (R01187, EC 3.1.3.25). Catalysed by myo-inositol-1(or 4)-monophosphatase: NIES39_E01670.
- Inositol 1-phosphate => myo-Inositol. Inositol 1-phosphate + H2O <=> myo-Inositol + Orthophosphate (R01185, EC 3.1.3.25). Catalysed by myo-inositol-1(or 4)-monophosphatase: NIES39_E01670.
- Glycerone phosphate => D-Glyceraldehyde 3-phosphate. D-Glyceraldehyde 3-phosphate <=> Glycerone phosphate (R01015, EC 5.3.1.1). Catalysed by triosephosphate isomerase (TIM): tpi (NIES39_O04210).
- myo-Inositol 4-phosphate => myo-Inositol. myo-Inositol 4-phosphate + H2O <=> myo-Inositol + Orthophosphate (R01186, EC 3.1.3.25). Catalysed by myo-inositol-1(or 4)-monophosphatase: NIES39_E01670.
- D-Glucose 6-phosphate <=> 1D-myo-Inositol 3-phosphate (R07324, EC 5.5.1.4). Catalysed by myo-inositol-1-phosphate synthase: ino1 (NIES39_D00640).
